Organism: Crassostrea virginica. Proteins placed by automatic annotation (unreviewed entries).

Sub-pathway: L-cysteine from L-homocysteine and L-serine
Step 1 of 2: cystathionine beta-synthase (EC 4.2.1.22). Genes: LOC111123773 (A0A8B8D3E4)
  L-homocysteine + L-serine = L,L-cystathionine + H2O [RHEA:10112]

Not placed at a step:
Other members. Genes: LOC111122141 (A0A8B8CW14), LOC111132244 (A0A8B8E583)

Pathway: L-cysteine biosynthesis (amino-acid biosynthesis) in Crassostrea virginica.
